superpathway of pyrimidine deoxyribonucleoside salvage

Organism: Amaranthus hypochondriacus
Source: AhypochondriacusCyc enzyme list, placed on PMN pathways by enzyme name (computationally predicted pathway/genome database)

Reaction steps:
[pyrimidine deoxyribonucleosides salvage]
1. H+ + H2O + 2'-deoxycytidine => 2'-deoxyuridine + ammonium (EC 3.5.4.5; CYTIDEAM-RXN)
   enzyme: deoxycytidine deaminase, encoded by AH021147
2. 2'-deoxyuridine + ATP => H+ + dUMP + ADP (EC 2.7.1.145, 2.7.1.21; DURIDKI-RXN)
   no enzyme is linked to this step in the database
3. a 5,10-methylenetetrahydrofolate + dUMP => dTMP + a 7,8-dihydrofolate (EC 2.1.1.45; THYMIDYLATESYN-RXN)
   enzyme: thymidylate synthase, encoded by AH001788, AH009260
4. thymidine + ATP => H+ + dTMP + ADP (EC 2.7.1.145, 2.7.1.21; THYKI-RXN)
   enzyme: thymidine kinase, encoded by AH001172, AH014890
5. 2'-deoxycytidine + a nucleoside triphosphate => dCMP + a nucleoside diphosphate + H+ (EC 2.7.1.74; DEOXYCYTIDINE-KINASE-RXN)
   enzyme: 2'-deoxycytidine kinase, encoded by AH009425
   follows step 1
[pyrimidine deoxyribonucleotide phosphorylation]
6. ATP + dCMP => ADP + dCDP (EC 2.7.4.25, 2.7.4.14, 2.7.4.13; RXN-7913)
   enzyme: dCMP kinase, encoded by AH010597, AH008908, AH008909
7. ATP + dCDP => ADP + dCTP (EC 2.7.4.6; DCDPKIN-RXN)
   no enzyme is linked to this step in the database
8. ATP + dTMP => ADP + dTDP (EC 2.7.4.12, 2.7.4.13, 2.7.4.9; DTMPKI-RXN)
   enzyme: dTMP kinase, encoded by AH011799, AH011802
9. ATP + dTDP => ADP + dTTP (EC 2.7.4.6; DTDPKIN-RXN)
   no enzyme is linked to this step in the database

Genes (11): AH021147, AH001788, AH009260, AH001172, AH014890, AH009425, AH010597, AH008908, AH008909, AH011799, AH011802

Identifier: PWY-7200
Pathway class: Pyrimidine Nucleotide Salvage
Sub-pathways: pyrimidine deoxyribonucleosides salvage; pyrimidine deoxyribonucleotide phosphorylation
Evidence in the reference record: computational

Summary (from the reference record of this pathway):
General Background Deoxyribonucleotides are synthesised de novo at the diphosphate level through reduction of the 2’-hydroxyl group of the corresponding ribonucleotides (see pyrimidine deoxyribonucleotides de novo biosynthesis I). This reduction is mediated by the key enzyme ribonucleoside-diphosphate reductase. The de novo synthesis of ribonucleotides is very expensive, and organisms have adapted to salvage potential precursors from their environment. Since nucleotides can not be imported into the cell due to the negative charge of the phosphate groups, salvage is limited to free bases and nucleosides. Salvage is very important for many types of organisms and cells. It has been shown that in quiescent or terminally differentiated mammalian cells, resting in the G0 phase, ribonucleotide reductase is not produced due to a block during transcription and the cells rely on salvage for deoxyribonucleotides for DNA repair [PMID 3044582, 1696835]. Similarly, the salvage pathway is the sole provider of deoxyribonucleotides to be used in DNA repair or mitochondrial DNA replication in G1 cells. Studies with the plant Arabidopsis thaliana showed that uracil salvage is necessary for early development [PMID 19563437] and that uridine salvage plays a crucial role in photoassimilate allocation and partioning [PMID 21828290]. The deoxyribonucleosides enter through the cell membrane by facilitated diffusion via a low affinity, high capacity, non-concentrative nucleoside carrier protein with a wide specificity, possessed by almost all animal cells [PMID 3048401]. The next step in the salvage pathway is the phosphorylation of the nucleosides to monophosphates. Once phosphorylation occurs, the nucleotides are trapped intracellularly due to their negative charge. About This Pathway Deoxyribonucleoside kinases salvage deoxyribonucleosides by phosphorylating them at the 5' position. The key enzymes in the salvage of pyrimidine deoxyribonucleosides are thymidine kinase (EC 2.7.1.21), (which also phosphorylates deoxyuridine) and deoxycytidine kinase (EC 2.7.1.74). This salvage pathway is well characterized in bacteria [PMID 402352], mammals [PMID 7494863], and plants [PMID 22897443]. Mammalian cells contain both of these kinases. In humans deoxycytidine kinase is encoded by the DCK gene, while two isozymes, encoded by TK1 and TK2, catalyze thymidine kinase activity [PMID 6281270, 8380161]. Arabidopsis thaliana posseses two thymidine kinase genes (TK1a and TK1b), and a broad substrate range deoxynucleoside kinase encoded by a single DNK gene that can phosphorylate both 2'-deoxyuridine and 2'-deoxycytidine [PMID 22897443]. Most eubacteria also employ this salvage pathway. However, some organisms, including Escherichia coli and Salmonella enterica enterica serovar Typhi, lack the enzyme that phosphorylates deoxycytidine. The yeast Saccharomyces cerevisiae does not have any deoxyribonucleoside kinases, and thus does not possess this pathway. In addition to these two kinases, the pathway also shows how 2'-deoxycytidine can be salvaged for the synthesis of deoxythymidine nucleotides. This is enabled by deamination to 2'-deoxyuridine, followed by phosphorylation by thymidine kinase to form dUMP. The latter can be converted directly to dTMP by the action of thymidylate synthase (EC 2.1.1.45). Once formed, the monophosphates are phosphorylated further to form the triphosphates that are required for DNA synthesis. dTMP is phosphorylated to the diphosphate form by a specific dTMP kinase (EC 2.7.4.9), while dCMP is phosphorylated in eukaryotes by the bifunctional UMP/CMP kinase (EC 2.7.4.14) and in prokaryotes by a dedicated (d)CMP kinase (EC 2.7.4.25). Both diphosphates, dUDP and dCDP, are phosphorylated to the triphosphate forms by the broad-substrate range nucleoside-diphosphate kinase (EC 2.7.4.6).
